A KEGG organism pathway
Organism: Aquipseudomonas campi (Prokaryotes > Bacteria > other Gammaproteobacteria > Aquipseudomonas)
Genes are placed on KEGG's reference pathway by orthology. The organism may not use every step.

[Genes]
  fliE (HNE05_06710): flagellar hook-basal body complex protein FliE [K02408]
  fliF (HNE05_06715): flagellar M-ring protein FliF [K02409]
  fliG (HNE05_06720): flagellar motor switch protein FliG [K02410]
  fliH (HNE05_06725): flagellar assembly protein FliH [K02411]
  fliI (HNE05_06730): flagellar protein export ATPase FliI [K02412; EC 7.4.2.8]
  fliJ (HNE05_06735): flagella biosynthesis chaperone FliJ [K02413]
  HNE05_06755: flagellar hook-length control protein FliK [K02414]
  fliL (HNE05_16535): flagellar basal body-associated protein FliL [K02415]
  fliL (HNE05_06760): flagellar basal body-associated protein FliL [K02415]
  fliM (HNE05_06765): flagellar motor switch protein FliM [K02416]
  fliN (HNE05_06770): flagellar motor switch protein FliN [K02417]
  fliO (HNE05_06775): flagellar biosynthetic protein FliO [K02418]
  fliP (HNE05_06780): flagellar type III secretion system pore protein FliP [K02419]
  fliQ (HNE05_06785): flagellar biosynthesis protein FliQ [K02420]
  fliR (HNE05_06790): flagellar type III secretion system protein FliR [K02421]
  flhA (HNE05_06805): flagellar biosynthesis protein FlhA [K02400]
  flhB (HNE05_06795): flagellar biosynthesis protein FlhB [K02401]
  flgA (HNE05_06555): flagellar basal body P-ring formation protein FlgA [K02386]
  flgB (HNE05_06570): flagellar basal body rod protein FlgB [K02387]
  flgC (HNE05_06575): flagellar basal body rod protein FlgC [K02388]
  flgD (HNE05_06580): flagellar hook assembly protein FlgD [K02389]
  flgE (HNE05_06585): flagellar hook protein FlgE [K02390]
  HNE05_06590: flagellar basal body rod protein FlgF [K02391]
  flgG (HNE05_06595): flagellar basal-body rod protein FlgG [K02392]
  flgH (HNE05_06600): flagellar basal body L-ring protein FlgH [K02393]
  HNE05_06605: flagellar basal body P-ring protein FlgI [K02394]
  flgJ (HNE05_06610): flagellar assembly peptidoglycan hydrolase FlgJ [K02395]
  flgK (HNE05_06615): flagellar hook-associated protein FlgK [K02396]
  HNE05_06620: flagellar hook-associated protein 3 [K02397]
  HNE05_09845: OmpA family protein [K21218]
  HNE05_20055: flagellin [K02406]
  HNE05_06665: flagellin [K02406]
  fliD (HNE05_06675): flagellar filament capping protein FliD [K02407]
  fliS (HNE05_06680): flagellar export chaperone FliS [K02422]
  fliS (HNE05_06685): flagellar export chaperone FliS [K02422]
  HNE05_06690: flagellar protein FliT [K02423]
  motA (HNE05_15255): flagellar motor stator protein MotA [K02556]
  HNE05_06845: flagellar motor protein [K02556]
  motB (HNE05_15250): flagellar motor protein MotB [K02557]
  motD (HNE05_06850): flagellar motor protein MotD [K02557]
  flgM (HNE05_06550): flagellar biosynthesis anti-sigma factor FlgM [K02398]
  flgN (HNE05_06545): flagellar export chaperone FlgN [K02399]
  rpoD (HNE05_20165): RNA polymerase sigma factor RpoD [K03086]
  HNE05_06695: sigma-54-dependent Fis family transcriptional regulator [K10941]
  HNE05_01755: RNA polymerase factor sigma-54 [K03092]
  fleR (HNE05_06705): sigma-54-dependent response regulator transcription factor FleR [K10943]
  HNE05_06820: RNA polymerase sigma factor FliA [K02405]

Name of this pathway: Flagellar assembly - Aquipseudomonas campi
KEGG pathway pcam02040
Class: Cellular Processes > Cell motility
